Organism: Companilactobacillus farciminis. Proteins placed by automatic annotation (unreviewed entries).

Sub-pathway: (S)-dihydroorotate from bicarbonate
Step 1 of 3: carbamoyl-phosphate synthase (glutamine-hydrolyzing) (EC 6.3.5.5); glutaminase (EC 3.5.1.2). Genes: carA (C5L30_001988, A0A4R5NBH8)
  hydrogencarbonate + L-glutamine + 2 ATP + H2O = carbamoyl phosphate + L-glutamate + 2 ADP + phosphate + 2 H(+) [RHEA:18633]
  L-glutamine + H2O = L-glutamate + NH4(+) [RHEA:15889]
Step 1 of 3: carbamoyl-phosphate synthase (glutamine-hydrolyzing) (EC 6.3.5.5); carbamoyl-phosphate synthase (ammonia) (EC 6.3.4.16). Genes: carB (C5L30_001989, A0A4V3A2Q8)
  hydrogencarbonate + L-glutamine + 2 ATP + H2O = carbamoyl phosphate + L-glutamate + 2 ADP + phosphate + 2 H(+) [RHEA:18633]
  hydrogencarbonate + NH4(+) + 2 ATP = carbamoyl phosphate + 2 ADP + phosphate + 2 H(+) [RHEA:18029]
Step 2 of 3: aspartate carbamoyltransferase (EC 2.1.3.2). Genes: pyrB (C5L30_000973, A0A4R5NFQ5)
  carbamoyl phosphate + L-aspartate = N-carbamoyl-L-aspartate + phosphate + H(+) [RHEA:20013]
Step 3 of 3: dihydroorotase (EC 3.5.2.3). Genes: pyrC (C5L30_000974, A0A4R5NEL7)
  (S)-dihydroorotate + H2O = N-carbamoyl-L-aspartate + H(+) [RHEA:24296]

Sub-pathway: UMP from orotate
Step 1 of 2: orotate phosphoribosyltransferase (EC 2.4.2.10). Genes: pyrE (C5L30_000976, A0A4R5NER4)
  orotidine 5'-phosphate + diphosphate = orotate + 5-phospho-alpha-D-ribose 1-diphosphate [RHEA:10380]
Step 2 of 2: orotidine-5'-phosphate decarboxylase (EC 4.1.1.23). Genes: pyrF (C5L30_000975, A0A4R5NEJ6)
  orotidine 5'-phosphate + H(+) = UMP + CO2 [RHEA:11596]

Pathway: UMP biosynthesis via de novo pathway (pyrimidine metabolism) in Companilactobacillus farciminis.
